A KEGG organism pathway
Organism: Colwellia psychrerythraea (Prokaryotes > Bacteria > other Gammaproteobacteria > Colwellia)
The steps and any description are KEGG's general ones. This genome's genes are matched to them by orthology.

Genes:
* CPS_2091: undecaprenyl-phosphate alpha-N-acetylglucosaminyl 1-phosphate transferase [K02851; EC 2.7.8.33, 2.7.8.35]
* cysE (CPS_1130): serine O-acetyltransferase [K00640; EC 2.3.1.30]
* CPS_5019: acetyltransferase, CysE/LacA/LpxA/NodL family [K00640; EC 2.3.1.30]
* CPS_3248: putative polysaccharide biosynthesis glycosyltransferase [K16566]

The pathway described above: Exopolysaccharide biosynthesis - Colwellia psychrerythraea
KEGG pathway cps00543
Class: Metabolism > Glycan biosynthesis and metabolism

Extracellular polysaccharides or exopolysaccharides (EPS) are diverse macromolecules synthesized by microorganisms and secreted into the surrounding environment. Major parts of biofilms for bacterial communities are formed by exopolysaccharides, such as colonic acid, alginate, Psl polysaccharide, poly-N-acetyl-glucosamine and vibrio polysaccharide. Other examples of EPSs include amylovoran and stewartan in plant-pathogenic bacteria, as well as industrially used xanthan.
